Organism: Tripterygium wilfordii. Proteins placed by automatic annotation (unreviewed entries).

Sub-pathway: betaine aldehyde from choline (monooxygenase route)
Step 1 of 1: choline monooxygenase (EC 1.14.15.7). Genes: HS088_TW23G00699 (A0A7J7BWA3)
  choline + 2 reduced [2Fe-2S]-[ferredoxin] + O2 + 2 H(+) = betaine aldehyde hydrate + 2 oxidized [2Fe-2S]-[ferredoxin] + H2O [RHEA:17769]

Pathway: betaine biosynthesis via choline pathway (amine and polyamine biosynthesis) in Tripterygium wilfordii.
